EMBL GEMs Streptomyces virginiae NRRL ISP 5094: Murein Recycling
Organism: Streptomyces virginiae NRRL ISP 5094
23 reactions and 16 genes.
The model file names no subsystems; reactions are grouped by the subsystem or pathway that their identifiers have in BiGG, VMH, KEGG or MetaCyc, so a group may be only a fragment of its pathway.

1. D-alanine-D-alanine dipeptidase, EC 3.4.13.22
   D-Alanyl-D-alanine + H2O → 2 D-Alanine  (cytosol)
   Genes: JOF58_RS24405 [WP_078658825_1]

2. Murein D,D-endopeptidase (murein5px4p) (periplasm)
   H2O + Two disacharide linked murein units, pentapeptide crosslinked tetrapeptide (A2pm->D-ala) (middle of chain) → Two linked disacharide pentapeptide and tetrapeptide murein units (uncrosslinked, middle of chain)  (periplasm)
   Genes: WP_030817559.1 or WP_078905974.1

3. Murein D,D-endopeptidase (murein4px4px4p) (periplasm)
   H2O + Three disacharide linked murein units (tetrapeptide crosslinked tetrapeptide (A2pm->D-ala) & tetrapeptide corsslinked tetrapeptide (A2pm->D-ala)) (middle of chain) → Three disacharide linked murein units (tetrapeptide crosslinked tetrapeptide (A2pm->D-ala), one uncrosslinked tetrapaptide) (middle of chain)  (periplasm)
   Genes: WP_030817559.1 or WP_078905974.1

4. Murein lytic transglycosylase (murein4px4p4p) (periplasm)
   Three disacharide linked murein units (tetrapeptide crosslinked tetrapeptide (A2pm->D-ala), one uncrosslinked tetrapaptide) (middle of chain) → N-Acetyl-D-glucosamine(anhydrous)N-Acetylmuramyl-tetrapeptide + Two disacharide linked murein units, tetrapeptide corsslinked tetrapeptide (A2pm->D-ala) (middle of chain)  (periplasm)
   Genes: WP_030823136.1

5. N-Acetyl-D-glucosamine(anhydrous)N-Acetylmuramyl-tetrapeptide amidase (periplasm)
   N-Acetyl-D-glucosamine(anhydrous)N-Acetylmuramyl-tetrapeptide + H2O → L-alanine-D-glutamate-meso-2,6-diaminoheptanedioate-D-alanine + N-Acetyl-D-glucosamine(anhydrous)N-Acetylmuramic acid  (periplasm)
   Genes: WP_030896651.1

6. Tetrapeptide (LalaDgluMdapDala) transport via ABC system (periplasm)
   ATP [cytosol] + H2O [cytosol] + L-alanine-D-glutamate-meso-2,6-diaminoheptanedioate-D-alanine [periplasm] → L-alanine-D-glutamate-meso-2,6-diaminoheptanedioate-D-alanine [cytosol] + ADP [cytosol] + H+ [cytosol] + Phosphate [cytosol]
   Genes: WP_030824159.1 and WP_030896367.1 and WP_030901801.1 and WP_078905869.1 and WP_078905876.1

7. Tetrapeptide L,D-carboxypeptidase
   L-alanine-D-glutamate-meso-2,6-diaminoheptanedioate-D-alanine + H2O → L-alanine-D-glutamate-meso-2,6-diaminoheptanedioate + D-Alanine  (cytosol)

8. UDP-N-acetylmuramate:L-alanyl-gamma-D-glutamyl-meso-diaminopimelate ligase
   L-alanine-D-glutamate-meso-2,6-diaminoheptanedioate + ATP + UDP-N-acetylmuramate → ADP + H+ + Phosphate + UDP-N-acetylmuramoyl-L-alanyl-D-gamma-glutamyl-meso-2,6-diaminopimelate  (cytosol)

9. GlcNAc-anhMurNAc transport in via proton symport (periplasm)
   N-Acetyl-D-glucosamine(anhydrous)N-Acetylmuramic acid [periplasm] + H+ [periplasm] → N-Acetyl-D-glucosamine(anhydrous)N-Acetylmuramic acid [cytosol] + H+ [cytosol]

10. N-Acetyl-D-glucosamine(anhydrous)N-Acetylmuramyl beta -1,4-N-acetylglucosaminidase
   N-Acetyl-D-glucosamine(anhydrous)N-Acetylmuramic acid + H2O → N-Acetyl-D-glucosamine + 1,6-anhydrous-N-Acetylmuramate  (cytosol)

11. N-acetylglucosamine kinase, EC 2.7.1.59
   N-Acetyl-D-glucosamine + ATP → N-Acetyl-D-glucosamine 6-phosphate + ADP + H+  (cytosol)

12. 1,6-anhydrous-N-Acetylmuramate kinase
   1,6-anhydrous-N-Acetylmuramate + ATP + H2O → N-acetylmuramate 6-phosphate + ADP + H+  (cytosol)
   Genes: WP_037942322.1

13. GlcNAc-anhMurNAc tetrapeptide transport in via proton symport (periplasm)
   N-Acetyl-D-glucosamine(anhydrous)N-Acetylmuramyl-tetrapeptide [periplasm] + H+ [periplasm] → N-Acetyl-D-glucosamine(anhydrous)N-Acetylmuramyl-tetrapeptide [cytosol] + H+ [cytosol]

14. N-Acetyl-D-glucosamine(anhydrous)N-Acetylmuramyl-tetrapeptide beta -1,4-N-acetylglucosaminidase
   N-Acetyl-D-glucosamine(anhydrous)N-Acetylmuramyl-tetrapeptide + H2O → N-Acetyl-D-glucosamine + 1,6-anhydrous-N-Acetylmuramyl-tetrapeptide  (cytosol)

15. Anhydrous-N-Acetylmuramyl-tetrapeptide amidase
   1,6-anhydrous-N-Acetylmuramyl-tetrapeptide + H2O → L-alanine-D-glutamate-meso-2,6-diaminoheptanedioate-D-alanine + 1,6-anhydrous-N-Acetylmuramate  (cytosol)
   Genes: WP_030896651.1

16. Murein D,D-endopeptidase (murein4px4p) (periplasm)
   H2O + Two disacharide linked murein units, tetrapeptide corsslinked tetrapeptide (A2pm->D-ala) (middle of chain) → Two linked disacharide tetrapeptide murein units (uncrosslinked, middle of chain)  (periplasm)
   Genes: WP_030817559.1 or WP_078905974.1

17. Murein lytic transglycosylase (murein4p4p) (periplasm)
   Two linked disacharide tetrapeptide murein units (uncrosslinked, middle of chain) → 2 N-Acetyl-D-glucosamine(anhydrous)N-Acetylmuramyl-tetrapeptide  (periplasm)
   Genes: WP_030823136.1

18. Murein L,D-endopeptidase (murein3px3p) (periplasm)
   H2O + Two disacharide linked murein units, tripeptide crosslinked tripeptide (A2pm->A2pm) (middle of chain) → Two linked disacharide tripeptide murein units (uncrosslinked, middle of chain)  (periplasm)
   Genes: JOF58_RS22450 [WP_030656414_1] or JOF58_RS29300 [WP_030821390_1] or WP_030821395.1 or WP_030898159.1 or WP_030899801.1

19. Murein lytic transglycosylase (murein3p3p) (periplasm)
   Two linked disacharide tripeptide murein units (uncrosslinked, middle of chain) → 2 N-Acetyl-D-glucosamine(anhydrous)N-Acetylmuramyl-tripeptide  (periplasm)
   Genes: WP_030823136.1

20. N-Acetyl-D-glucosamine(anhydrous)N-Acetylmuramyl-tripeptide amidase (periplasm)
   N-Acetyl-D-glucosamine(anhydrous)N-Acetylmuramyl-tripeptide + H2O → L-alanine-D-glutamate-meso-2,6-diaminoheptanedioate + N-Acetyl-D-glucosamine(anhydrous)N-Acetylmuramic acid  (periplasm)
   Genes: WP_030896651.1

21. Tripeptide (LalaDgluMdap) transport via ABC system (periplasm)
   ATP [cytosol] + H2O [cytosol] + L-alanine-D-glutamate-meso-2,6-diaminoheptanedioate [periplasm] → L-alanine-D-glutamate-meso-2,6-diaminoheptanedioate [cytosol] + ADP [cytosol] + H+ [cytosol] + Phosphate [cytosol]
   Genes: WP_030824159.1 and WP_030896367.1 and WP_030901801.1 and WP_078905869.1 and WP_078905876.1

22. Murein L,D-endopeptidase (murein5px3p) (periplasm)
   H2O + Two disacharide linked murein units, pentapeptide corsslinked tripeptide (A2pm->A2pm) (middle of chain) → Two linked disacharide pentapeptide and tripeptide murein units (uncrosslinked, middle of chain)  (periplasm)
   Genes: JOF58_RS22450 [WP_030656414_1] or JOF58_RS29300 [WP_030821390_1] or WP_030821395.1 or WP_030898159.1 or WP_030899801.1

23. Murein lytic transglycosylase (murein4p3p) (periplasm)
   Two linked disacharide tetrapeptide and tripeptide murein units (uncrosslinked, middle of chain) → N-Acetyl-D-glucosamine(anhydrous)N-Acetylmuramyl-tripeptide + N-Acetyl-D-glucosamine(anhydrous)N-Acetylmuramyl-tetrapeptide  (periplasm)
   Genes: WP_030823136.1

Genes: WP_030824159.1, WP_030896367.1, WP_030901801.1, WP_078905869.1, WP_078905876.1, WP_030896651.1, JOF58_RS24405, WP_037942322.1, WP_030817559.1, WP_078905974.1, JOF58_RS22450, JOF58_RS29300, WP_030821395.1, WP_030898159.1, WP_030899801.1, WP_030823136.1